Nutrient uptake > sulfur assimilation
Hordeum vulgare, MapMan bin assignment (PLAZA 5.0)

Identifier: 25.2
Parent bin: Nutrient uptake
Child terms with annotated genes: Nutrient uptake > sulfur assimilation > sulfate assimilation (6); Nutrient uptake > sulfur assimilation > sulfite detoxification (1)

Nutrient uptake > sulfur assimilation > sulfate assimilation (6):
Horvu_MOREX_2H01G314900 Horvu_MOREX_5H01G558400 Horvu_MOREX_2H01G031100 Horvu_MOREX_4H01G401300 Horvu_MOREX_2H01G255200 Horvu_MOREX_1H01G417300

Nutrient uptake > sulfur assimilation > sulfite detoxification (1):
- Horvu_MOREX_7H01G327000
